# Thiamine metabolism - Citrobacter sp. TSA-1
KEGG pathway cib00730
Organism: Citrobacter sp. TSA-1 (Prokaryotes > Bacteria > Enterobacteria > Citrobacter)
The steps and any description are KEGG's general ones. This genome's genes are matched to them by orthology.
Class: Metabolism > Metabolism of cofactors and vitamins

[Thiamine biosynthesis, prokaryotes, AIR (+ DXP/tyrosine) => TMP/TPP (module M00127, complete in this genome)]
(1) Sulfur-carrier protein => Adenylyl-[sulfur-carrier protein]. Sulfur-carrier protein + ATP <=> Adenylyl-[sulfur-carrier protein] + Diphosphate (R07459, EC 2.7.7.73). Catalysed by sulfur carrier protein ThiS adenylyltransferase: HF677_022340.
(2) Adenylyl-[sulfur-carrier protein] => Thiocarboxy-[sulfur-carrier protein]. [Enzyme]-S-sulfanylcysteine + Adenylyl-[sulfur-carrier protein] + Reduced acceptor <=> AMP + Thiocarboxy-[sulfur-carrier protein] + [Enzyme]-cysteine + Acceptor (R07461, EC 2.8.1.4). Catalysed by tRNA uracil 4-sulfurtransferase: thiI (HF677_017815).
(3) New starting compound: L-Tyrosine => Iminoglycine. L-Tyrosine + S-Adenosyl-L-methionine + Reduced acceptor <=> Iminoglycine + 4-Cresol + 5'-Deoxyadenosine + L-Methionine + Acceptor (R10246, EC 4.1.99.19). Catalysed by 2-iminoacetate synthase: thiH (HF677_022355).
(4) 1-Deoxy-D-xylulose 5-phosphate + Iminoglycine + Thiocarboxy-[sulfur-carrier protein] => 2-[(2R,5Z)-2-Carboxy-4-methylthiazol-5(2H)-ylidene]ethyl phosphate. 1-Deoxy-D-xylulose 5-phosphate + Iminoglycine + Thiocarboxy-[sulfur-carrier protein] <=> 2-[(2R,5Z)-2-Carboxy-4-methylthiazol-5(2H)-ylidene]ethyl phosphate + Sulfur-carrier protein + 2 H2O (R10247, EC 2.8.1.10). Catalysed by thiazole synthase: thiG (HF677_022350).
(5) 2-[(2R,5Z)-2-Carboxy-4-methylthiazol-5(2H)-ylidene]ethyl phosphate => 2-(2-Carboxy-4-methylthiazol-5-yl)ethyl phosphate. Reaction R09977. No gene is listed for this step.
(6) New starting compound: Aminoimidazole ribotide => 4-Amino-2-methyl-5-(phosphooxymethyl)pyrimidine. Aminoimidazole ribotide + S-Adenosyl-L-methionine <=> 4-Amino-2-methyl-5-(phosphooxymethyl)pyrimidine + 5'-Deoxyadenosine + L-Methionine + Formate + CO (R03472, EC 4.1.99.17). Catalysed by phosphomethylpyrimidine synthase: thiC (HF677_022330).
(7) 4-Amino-2-methyl-5-(phosphooxymethyl)pyrimidine => 4-Amino-5-hydroxymethyl-2-methylpyrimidine diphosphate. ATP + 4-Amino-2-methyl-5-(phosphooxymethyl)pyrimidine <=> ADP + 4-Amino-5-hydroxymethyl-2-methylpyrimidine diphosphate (R04509, EC 2.7.4.7). Catalysed by hydroxymethylpyrimidine/phosphomethylpyrimidine kinase: thiD (HF677_008580).
(8) 4-Amino-5-hydroxymethyl-2-methylpyrimidine diphosphate + 2-(2-Carboxy-4-methylthiazol-5-yl)ethyl phosphate => Thiamin monophosphate. 4-Amino-5-hydroxymethyl-2-methylpyrimidine diphosphate + 2-(2-Carboxy-4-methylthiazol-5-yl)ethyl phosphate <=> Thiamin monophosphate + Diphosphate + CO2 (R10712, EC 2.5.1.3). Catalysed by thiamine-phosphate pyrophosphorylase: thiE (HF677_022335).
(9) Thiamin monophosphate => Thiamin diphosphate. ATP + Thiamin monophosphate <=> ADP + Thiamin diphosphate (R00617, EC 2.7.4.16). Catalysed by thiamine-monophosphate kinase: thiL (HF677_017845).

[Thiamine salvage pathway, HMP/HET => TMP (module M00899, complete in this genome)]
(1) 5-(2-Hydroxyethyl)-4-methylthiazole => 4-Methyl-5-(2-phosphooxyethyl)thiazole. ATP + 5-(2-Hydroxyethyl)-4-methylthiazole <=> ADP + 4-Methyl-5-(2-phosphooxyethyl)thiazole (R04448, EC 2.7.1.50). Catalysed by hydroxyethylthiazole kinase: thiM (HF677_008575).
(2) New starting compound: 4-Amino-5-hydroxymethyl-2-methylpyrimidine => 4-Amino-2-methyl-5-(phosphooxymethyl)pyrimidine. ATP + 4-Amino-5-hydroxymethyl-2-methylpyrimidine <=> ADP + 4-Amino-2-methyl-5-(phosphooxymethyl)pyrimidine (R03471, EC 2.7.1.49). Catalysed by hydroxymethylpyrimidine/phosphomethylpyrimidine kinase: thiD.
(3) 4-Amino-2-methyl-5-(phosphooxymethyl)pyrimidine => 4-Amino-5-hydroxymethyl-2-methylpyrimidine diphosphate. Reaction R04509 (thiD), as in step 7 of module M00127.
(4) 4-Amino-5-hydroxymethyl-2-methylpyrimidine diphosphate + 4-Methyl-5-(2-phosphooxyethyl)thiazole => Thiamin monophosphate. 4-Amino-5-hydroxymethyl-2-methylpyrimidine diphosphate + 4-Methyl-5-(2-phosphooxyethyl)thiazole <=> Diphosphate + Thiamin monophosphate (R03223, EC 2.5.1.3). Catalysed by thiamine-phosphate pyrophosphorylase: thiE.

[Further reactions]
* Thiamin monophosphate => Thiamine. Thiamin monophosphate + H2O <=> Thiamine + Orthophosphate (R02135, EC 3.1.3.1, 3.1.3.100). Catalysed by alkaline phosphatase: phoA (HF677_018045); ribosome biogenesis GTPase / thiamine phosphate phosphatase: rsgA (HF677_021135).
* Thiamin diphosphate => Thiamin monophosphate. Thiamin diphosphate + H2O <=> Thiamin monophosphate + Orthophosphate (R00615, EC 3.6.1.-). Catalysed by ribosome biogenesis GTPase / thiamine phosphate phosphatase: rsgA.
* Thiamin diphosphate => Thiamin triphosphate. Thiamin diphosphate + ADP <=> Thiamin triphosphate + AMP (R11319, EC 2.7.4.3). Catalysed by adenylate kinase: adk (HF677_017490).
* Thiamine => Thiamin monophosphate. ATP + Thiamine <=> ADP + Thiamin monophosphate (R02134, EC 2.7.1.89). Catalysed by thiamine kinase: thiK (HF677_014365).
* D-Glyceraldehyde 3-phosphate + Pyruvate => 1-Deoxy-D-xylulose 5-phosphate. Pyruvate + D-Glyceraldehyde 3-phosphate <=> 1-Deoxy-D-xylulose 5-phosphate + CO2 (R05636, EC 2.2.1.7). Catalysed by 1-deoxy-D-xylulose-5-phosphate synthase: dxs (HF677_017830).
* [Enzyme]-cysteine + L-Cysteine => [Enzyme]-S-sulfanylcysteine. [Enzyme]-cysteine + L-Cysteine <=> [Enzyme]-S-sulfanylcysteine + L-Alanine (R07460, EC 2.8.1.7). Catalysed by cysteine desulfurase: iscS (HF677_006420).

[Compounds on the reference map, across all species]
NAD+; Pyridoxal phosphate; Pyruvate; Glycine; Thiamin diphosphate; L-Tyrosine; L-Cysteine; D-Glyceraldehyde 3-phosphate; Thiamine; Thiamin monophosphate; 4-Amino-5-hydroxymethyl-2-methylpyrimidine; Thiamine acetic acid; Thiamin triphosphate; Aminoimidazole ribotide; 5-(2-Hydroxyethyl)-4-methylthiazole; 4-Methyl-5-(2-phosphooxyethyl)thiazole; 4-Amino-2-methyl-5-(phosphooxymethyl)pyrimidine; 4-Amino-5-hydroxymethyl-2-methylpyrimidine diphosphate; Thiamine aldehyde; 1-Deoxy-D-xylulose 5-phosphate; Iminoglycine; Sulfur-carrier protein; [Enzyme]-cysteine; [Enzyme]-S-sulfanylcysteine; Adenylyl-[sulfur-carrier protein]; Thiocarboxy-[sulfur-carrier protein]; N-Formyl-4-amino-5-aminomethyl-2-methylpyrimidine; 2-[(2R,5Z)-2-Carboxy-4-methylthiazol-5(2H)-ylidene]ethyl phosphate; 2-(2-Carboxy-4-methylthiazol-5-yl)ethyl phosphate; 4-Amino-5-aminomethyl-2-methylpyrimidine; ADP-5-ethyl-4-methylthiazole-2-carboxylate

[Modules complete in this genome]
* Thiamine biosynthesis, prokaryotes, AIR (+ DXP/tyrosine) => TMP/TPP (M00127)
* Thiamine salvage pathway, HMP/HET => TMP (M00899)

[Related pathways]
* Glycolysis / Gluconeogenesis; Purine metabolism; Glycine, serine and threonine metabolism; Cysteine and methionine metabolism; Phenylalanine, tyrosine and tryptophan biosynthesis; Vitamin B6 metabolism
